Organism: Selaginella moellendorffii
Source: MapMan bin assignment (PLAZA 5.0)

Genes assigned to this bin (1):
- SMO145G0014

MapMan bin: Protein homeostasis > ubiquitin-proteasome system > 26S proteasome > 20S core particle > beta-type components > component beta type-2
Identifier: 19.2.5.1.2.2
Parent bin: Protein homeostasis > ubiquitin-proteasome system > 26S proteasome > 20S core particle > beta-type components
